Lysine biosynthesis in Dyella japonica UNC79MFTsu3 2
Subsystem of EMBL GEMs Dyella japonica UNC79MFTsu3 2, a genome-scale metabolic model of Dyella japonica UNC79MFTsu3 2. It holds 3 reactions and 2 genes.
The model file names no subsystems; reactions are grouped by the subsystem or pathway that their identifiers have in BiGG, VMH, KEGG or MetaCyc, so a group may be only a fragment of its pathway.

1. L-2,3,4,5-tetrahydrodipicolinate N2-acetyltransferase, EC 2.3.1.89
   Acetyl-CoA + H2O + 2,3,4,5-Tetrahydrodipicolinate => CoA + N-Acetyl-L-2-amino-6-oxopimelate  (cytosol)
   Genes: WP_026635512.1

2. E N-acetyl-L,L-diaminopimelate aminotransferase, EC 2.6.1.-
   L-Glutamate + N-Acetyl-L-2-amino-6-oxopimelate <=> 2-Oxoglutarate + N6-Acetyl-LL-2,6-diaminoheptanedioate  (cytosol)
   Genes: WP_026635156.1

3. N-acetyl-L,L-diaminopimelate deacetylase, EC 3.5.1.47
   H2O + N6-Acetyl-LL-2,6-diaminoheptanedioate <=> LL-2,6-Diaminoheptanedioate + Acetate  (cytosol)

Genes: WP_026635156.1, WP_026635512.1